N-acetylmuramate degradation in Mesorhizobium alhagi CCNWXJ12-2

Class: Amino-sugar metabolism. Proteins placed by automatic annotation (unreviewed entries).

Member: N-acetylmuramic acid 6-phosphate etherase (EC 4.2.1.126). Genes: murQ (MAXJ12_06640, H0HMG4)
  N-acetyl-D-muramate 6-phosphate + H2O = N-acetyl-D-glucosamine 6-phosphate + (R)-lactate [RHEA:26410]
